Organism: Roseivirga seohaensis subsp. aquiponti. Proteins placed by automatic annotation (unreviewed entries).

Sub-pathway: 2-amino-4-hydroxy-6-hydroxymethyl-7,8-dihydropteridine diphosphate from 7,8-dihydroneopterin triphosphate
Step 3 of 4: dihydroneopterin aldolase (EC 4.1.2.25). Genes: OB69_05665 (A0A0L8AMP7)
  7,8-dihydroneopterin = 6-hydroxymethyl-7,8-dihydropterin + glycolaldehyde [RHEA:10540]

Sub-pathway: 5,6,7,8-tetrahydrofolate from 7,8-dihydrofolate
Step 1 of 1: dihydrofolate reductase (EC 1.5.1.3). Genes: OB69_10870 (A0A0L8AKN6)
  (6S)-5,6,7,8-tetrahydrofolate + NADP(+) = 7,8-dihydrofolate + NADPH + H(+) [RHEA:15009]

Not placed at a step:
Other members. Genes: OB69_11030 (A0A0L8AKA0)

Pathway: tetrahydrofolate biosynthesis (cofactor biosynthesis) in Roseivirga seohaensis subsp. aquiponti.
